Biotin biosynthesis in Paractinoplanes abujensis

Class: Cofactor biosynthesis. Proteins placed by automatic annotation (unreviewed entries).

Sub-pathway: 7,8-diaminononanoate from 8-amino-7-oxononanoate (SAM route)
Step 1 of 1: adenosylmethionine--8-amino-7-oxononanoate transaminase (EC 2.6.1.62). Genes: bioA (BKA14_008470, A0A7W7D143)
  (8S)-8-amino-7-oxononanoate + S-adenosyl-L-methionine = S-adenosyl-4-methylsulfanyl-2-oxobutanoate + (7R,8S)-7,8-diammoniononanoate [RHEA:16861]

Sub-pathway: biotin from 7,8-diaminononanoate
Step 1 of 2: dethiobiotin synthase (EC 6.3.3.3). Genes: bioD (BKA14_007680, A0A7W7CZH2)
  (7R,8S)-7,8-diammoniononanoate + CO2 + ATP = (4R,5S)-dethiobiotin + ADP + phosphate + 3 H(+) [RHEA:15805]
Step 2 of 2: biotin synthase (EC 2.8.1.6). Genes: bioB (BKA14_007682, A0A7W7D024)
  (4R,5S)-dethiobiotin + (sulfur carrier)-SH + 2 reduced [2Fe-2S]-[ferredoxin] + 2 S-adenosyl-L-methionine = (sulfur carrier)-H + biotin + 2 5'-deoxyadenosine + 2 L-methionine + 2 oxidized [2Fe-2S]-[ferredoxin] [RHEA:22060]
